NAD(+) biosynthesis in Vibrio azureus NBRC 104587

Class: Cofactor biosynthesis. Proteins placed by automatic annotation (unreviewed entries).

Sub-pathway: iminoaspartate from L-aspartate (oxidase route)
Step 1 of 1: L-aspartate oxidase (EC 1.4.3.16). Genes: nadB (VAZ01S_046_00200, U3AS16)
  L-aspartate + O2 = iminosuccinate + H2O2 [RHEA:25876]

Sub-pathway: nicotinate D-ribonucleotide from nicotinate
Step 1 of 1: nicotinate phosphoribosyltransferase (EC 6.3.4.21). Genes: pncB (VAZ01S_067_00040, U3AU23)
  5-phospho-alpha-D-ribose 1-diphosphate + nicotinate + ATP + H2O = nicotinate beta-D-ribonucleotide + ADP + phosphate + diphosphate [RHEA:36163]

Sub-pathway: deamido-NAD(+) from nicotinate D-ribonucleotide
Step 1 of 1: nicotinate-nucleotide adenylyltransferase (EC 2.7.7.18). Genes: VAZ01S_015_00160 (U3ANA3)
  nicotinate beta-D-ribonucleotide + ATP + H(+) = deamido-NAD(+) + diphosphate [RHEA:22860]

Sub-pathway: NAD(+) from deamido-NAD(+) (ammonia route)
Step 1 of 1: NAD(+) synthase (EC 6.3.1.5). Genes: nadE (VAZ01S_015_00150, U3A447)
  deamido-NAD(+) + NH4(+) + ATP = AMP + diphosphate + NAD(+) + H(+) [RHEA:21188]

Sub-pathway: quinolinate from iminoaspartate
Step 1 of 1: quinolinate synthase (EC 2.5.1.72). Genes: nadA (VAZ01S_030_00030, U3APT8)
  iminosuccinate + dihydroxyacetone phosphate = quinolinate + phosphate + 2 H2O + H(+) [RHEA:25888]

Not placed at a step:
Other members. Genes: nadC (VAZ01S_079_00240, U3AUW1)
